L-isoleucine biosynthesis in Allorhizobium borbori

Class: Amino-acid biosynthesis. Proteins placed by automatic annotation (unreviewed entries).

Sub-pathway: 2-oxobutanoate from L-threonine
Step 1 of 1: threonine ammonia-lyase (EC 4.3.1.19). Genes: ilvA (GGQ66_001124, A0A7W6NZS6)
  L-threonine = 2-oxobutanoate + NH4(+) [RHEA:22108]

Sub-pathway: 2-oxobutanoate from pyruvate
Step 1 of 3: (R)-citramalate synthase (EC 2.3.3.21). Genes: GGQ66_001199 (A0A7W6JZZ1)
  pyruvate + acetyl-CoA + H2O = (3R)-citramalate + CoA + H(+) [RHEA:19045]

Sub-pathway: L-isoleucine from 2-oxobutanoate
Step 1 of 4: acetolactate synthase (EC 2.2.1.6). Genes: GGQ66_001960 (A0A7W6P134), GGQ66_001959 (A0A7W6P211)
  2 pyruvate + H(+) = (2S)-2-acetolactate + CO2 [RHEA:25249]
Step 2 of 4: ketol-acid reductoisomerase (NADP(+)) (EC 1.1.1.86); ketol-acid reductoisomerase [NAD(P)(+)] (EC 1.1.1.383). Genes: ilvC (GGQ66_001978, A0A7W6K1D7)
  (2R)-2,3-dihydroxy-3-methylbutanoate + NADP(+) = (2S)-2-acetolactate + NADPH + H(+) [RHEA:22068]
  (2R,3R)-2,3-dihydroxy-3-methylpentanoate + NADP(+) = (S)-2-ethyl-2-hydroxy-3-oxobutanoate + NADPH + H(+) [RHEA:13493]
Step 3 of 4: dihydroxy-acid dehydratase (EC 4.2.1.9). Genes: ilvD (GGQ66_001460, A0A7W6K2M2)
  (2R,3R)-2,3-dihydroxy-3-methylpentanoate = (S)-3-methyl-2-oxopentanoate + H2O [RHEA:27694]
  (2R)-2,3-dihydroxy-3-methylbutanoate = 3-methyl-2-oxobutanoate + H2O [RHEA:24809]
